# A6IW42
Organism: Rattus norvegicus (translated from human by orthology)
Identifier: A6IW42

Regulation collected from pathway and interaction resources:
A0A0G2JSI8 regulates transcription of A6IW42 [HTRIdb; PMID 20610535]
Foxp3 regulates transcription of A6IW42 [HTRIdb; PMID 20554955]
Binding partners, no direction known: A0A8I6AEM5 [DIP, HINT; PMID 19805216, 22374673, 32453425, 33961781, 34694004, 34700328, 37506699]; A0A8I6AVK6 [HINT, IntAct; PMID 27592030, 32707033, 33961781, 32296183]; A6IZM3 [HINT, HPRD, HuRI, IntAct, SPIKE; PMID 17417653, 17545466, 17652513, 21705323, 32453425, 33961781, 34694004, 34700328, 37506699, 38413589, 16189514, 25416956, 31515488, 32296183]; Gins1 [HINT, IntAct; PMID 17417653, 17545466, 17652513, 21705323, 27592030, 32453425, 33961781, 34694004, 34700328, 37506699, 38413589]